2-deoxy-D-ribose 1-phosphate degradation in Aspergillus fumigatus Af293

Class: Carbohydrate degradation. Proteins placed by automatic annotation (unreviewed entries).

Sub-pathway: D-glyceraldehyde 3-phosphate and acetaldehyde from 2-deoxy-alpha-D-ribose 1-phosphate
Step 2 of 2: deoxyribose-phosphate aldolase (EC 4.1.2.4). Genes: AFUA_3G06590 (A4D9G0), AFUA_7G06490 (Q4WGW8)
  2-deoxy-D-ribose 5-phosphate = D-glyceraldehyde 3-phosphate + acetaldehyde [RHEA:12821]
